beta-Alanine Metabolism (SMP0437315)

Organism: Bacteroides sp. 4_1_36
Category: Metabolite Pathway / Metabolic
Propagated by homology from SMP0000915

Summary:
Beta-Alanine metabolism starts as a product of aspartate metabolism. Aspartate is decarboxylated by aspartate 1-decarboxylase, releasing carbon dioxide and beta-alanine. Beta-Alanine is then metabolized through a pantothenate synthease resulting in pantothenic acid. Pantothenic acid then undergoes phosphorylation through an ATP-driven pantothenate kinase, resulting in D-4-phosphopantothenate. Pantothenate, vitamin B5, is a precursor for synthesis of 4'-phosphopantetheine moiety of coenzyme A and acyl carrier protein. Plants and microorganisms can synthesize pantothenate de novo, but animals must obtain it from diet. Enzymes of beta-alanine metabolism are targets for anti-microbial drugs.

Reactions among these elements:
1. L-Aspartic acid + Hydrogen Ion => Carbon dioxide + β-alanine; catalysed by aspartate 1-decarboxylase

Compounds and other labels in the diagram:
(R)-pantoate; Aspartate; D-4'-Phosphopantothenate; L-Aspartic acid; Pantothenic acid; β-Alanine